Chromatin organisation > nucleosome remodeling > ISWI chromatin remodeling complexes > ISWI-CDD complex
Aquilegia oxysepala, MapMan bin assignment (PLAZA 5.0)

Identifier: 12.4.2.4
Parent bin: Chromatin organisation > nucleosome remodeling > ISWI chromatin remodeling complexes
Child terms with annotated genes: Chromatin organisation > nucleosome remodeling > ISWI chromatin remodeling complexes > ISWI-CDD complex > component DDR (7); Chromatin organisation > nucleosome remodeling > ISWI chromatin remodeling complexes > ISWI-CDD complex > component DDW (1)

Chromatin organisation > nucleosome remodeling > ISWI chromatin remodeling complexes > ISWI-CDD complex > component DDR (7):
Aqoxy2G02546, Aqoxy3G00365, Aqoxy3G00824, Aqoxy3G03212, Aqoxy3G03923, Aqoxy3G03924, Aqoxy7G01741

Chromatin organisation > nucleosome remodeling > ISWI chromatin remodeling complexes > ISWI-CDD complex > component DDW (1):
Aqoxy6G00109
